One subsystem of EMBL GEMs Anaerotignum neopropionicum DSM 3847, a genome-scale metabolic model of Anaerotignum neopropionicum DSM 3847: 7 reactions and 1 gene.
The model file names no subsystems; reactions are grouped by the subsystem or pathway that their identifiers have in BiGG, VMH, KEGG or MetaCyc, so a group may be only a fragment of its pathway.

1. 3-methylbutanoic acid transport via diffusion (extracellular to periplasm)
   3-Methylbutanoic acid [extracellular space] <=> 3-Methylbutanoic acid [periplasm]
   Genes: WP_066084428.1

2. Arsenate transporter (extracellular to periplasm)
   Arsenate [extracellular space] <=> Arsenate [periplasm]
   Genes: WP_066084428.1

3. Guanine transport via diffusion (extracellular to periplasm)
   Guanine [extracellular space] <=> Guanine [periplasm]
   Genes: WP_066084428.1

4. 4-hydroxyphenylacetate transport via diffusion (extracellular to periplasm)
   4-Hydroxyphenylacetate [extracellular space] <=> 4-Hydroxyphenylacetate [periplasm]

5. Oxalate:Formate antiporter (extracellular to periplasm)
   Oxalate [extracellular space] <=> Oxalate [periplasm]
   Genes: WP_066084428.1

6. Toluene  outer membrane porin transport
   Toluene [extracellular space] <=> Toluene [periplasm]
   Genes: WP_066084428.1

7. Tetradecenoate transport via facilitated irreversible diffusion (extracellular to periplasm)
   Tetradecenoate (n-C14:1) [extracellular space] => Tetradecenoate (n-C14:1) [periplasm]

Subsystem: Transport, Outer Membrane